1,6-anhydro-N-acetylmuramate degradation in Xenorhabdus kozodoii

Class: Amino-sugar metabolism. Proteins placed by automatic annotation (unreviewed entries).

Member: anhydro-N-acetylmuramic acid kinase (EC 2.7.1.170). Genes: anmK (Xkoz_02424, A0A2D0L9Z0)
  1,6-anhydro-N-acetyl-beta-muramate + ATP + H2O = N-acetyl-D-muramate 6-phosphate + ADP + H(+) [RHEA:24952]
Member: N-acetylmuramic acid 6-phosphate etherase (EC 4.2.1.126). Genes: murQ (Xkoz_00789, A0A2D0LFR2)
  N-acetyl-D-muramate 6-phosphate + H2O = N-acetyl-D-glucosamine 6-phosphate + (R)-lactate [RHEA:26410]
